Organism: Trochodendron aralioides
Source: MapMan bin assignment (PLAZA 5.0)

Genes assigned to this bin (1):
- TAR381G0377

MapMan bin: Lipid metabolism > fatty acid biosynthesis > endoplasmic reticulum-localized fatty acid elongase (FAE) system > fatty acid elongation complex > 3-hydroxyacyl-CoA dehydratase (HCD)
Identifier: 5.1.6.1.2
Parent bin: Lipid metabolism > fatty acid biosynthesis > endoplasmic reticulum-localized fatty acid elongase (FAE) system > fatty acid elongation complex
